DUMP biosynthesis in Aleadryas rufinucha

Class: Pyrimidine metabolism. Proteins placed by automatic annotation (unreviewed entries).

Sub-pathway: dUMP from dCTP (dUTP route)
Step 2 of 2: dUTP diphosphatase (EC 3.6.1.23). Genes: Dut (ALERUF_R07077, A0A7K8HB74)
  dUTP + H2O = dUMP + diphosphate + H(+) [RHEA:10248]
